5-phospho-alpha-D-ribose 1-diphosphate biosynthesis in Microcystis aeruginosa NIES-843

Class: Metabolic intermediate biosynthesis. Proteins placed by automatic annotation (unreviewed entries).

Sub-pathway: 5-phospho-alpha-D-ribose 1-diphosphate from D-ribose 5-phosphate (route I)
Step 1 of 1: ribose-phosphate diphosphokinase (EC 2.7.6.1). Genes: prs (MAE_23600, B0JH30)
  D-ribose 5-phosphate + ATP = 5-phospho-alpha-D-ribose 1-diphosphate + AMP + H(+) [RHEA:15609]
